Peptidyl-diphthamide biosynthesis in Haloterrigena turkmenica DSM 5511

Class: Protein modification. Proteins placed by automatic annotation (unreviewed entries).

Member: diphthine synthase (EC 2.1.1.98). Genes: dphB (Htur_2752, D2RXA1)
  2-[(3S)-amino-3-carboxypropyl]-L-histidyl-[translation elongation factor 2] + 3 S-adenosyl-L-methionine = diphthine-[translation elongation factor 2] + 3 S-adenosyl-L-homocysteine + 3 H(+) [RHEA:36415]
Member: 2-(3-amino-3-carboxypropyl)histidine synthase (EC 2.5.1.108). Genes: Htur_1803 (D2RSA7)
  L-histidyl-[translation elongation factor 2] + S-adenosyl-L-methionine = 2-[(3S)-amino-3-carboxypropyl]-L-histidyl-[translation elongation factor 2] + S-methyl-5'-thioadenosine + H(+) [RHEA:36783]
